MapMan bin: Lipid metabolism > glycerolipid metabolism > cardiolipin biosynthesis > cardiolipin deacylase
Species: Chenopodium quinoa
Database: MapMan bin assignment (MapMan store resource 546)
Identifier: 5.2.8.2
Parent bin: Lipid metabolism > glycerolipid metabolism > cardiolipin biosynthesis

Genes assigned to this bin (2):
- aur62014419-ra
- aur62019155-ra
